External stimuli response > gravity > sensing and signalling > regulatory protein factor (RLD)
Helianthus annuus, MapMan bin assignment (PLAZA 5.0)

Identifier: 26.3.1.3
Parent bin: External stimuli response > gravity > sensing and signalling

Genes assigned to this bin (3):
- HanXRQChr02g0039901
- HanXRQChr04g0108991
- HanXRQChr05g0161691
